Regulon: 473706 targets
Species: Arabidopsis lyrata
Database: PlantRegMap
Method: promoter scan with the factor's binding motif, no further support

Genes with the motif in their promoter (1160):
311482, 311843, 311880, 311954, 312036, 312271, 312409, 312489, 312915, 313049, 313108, 313572, 313871, 313929, 313993, 314745, 314878, 314880, 315689, 316181, 316265, 316266, 316805, 317013, 317083,
317521, 317751, 317967, 318458, 318682, 318717, 318850, 319024, 321080, 321945, 322232, 322272, 322367, 322480, 322854, 323079, 323459, 323685, 323881, 324032, 324042, 324152, 324296, 324508, 325494,
325654, 326242, 326319, 326528, 326529, 327396, 327784, 327926, 328030, 328078, 328304, 328336, 328881, 329352, 330455, 330566, 331131, 331550, 332024, 332060, 332599, 332808, 333044, 333388, 333392,
333980, 334309, 334563, 334850, 334901, 335233, 335696, 336233, 336806, 336890, 337067, 337098, 337343, 337685, 338073, 338459, 338633, 339044, 339433, 340511, 341554, 341841, 341959, 342299, 342373,
342715, 342718, 342719, 342720, 342721, 342844, 343019, 343052, 343146, 343169, 343200, 343209, 343514, 343774, 344210, 344504, 345035, 345055, 345468, 345735, 346283, 346572, 346725, 346994, 347079,
347189, 347965, 348107, 348673, 348779, 349113, 349470, 349529, 349578, 349579, 349774, 349990, 350029, 350135, 350146, 350417, 350428, 350644, 351234, 351449, 351886, 352092, 352174, 352245, 352825,
353505, 354010, 354569, 354574, 354580, 354582, 355089, 355235, 355705, 355724, 355832, 356158, 356527, 356885, 356893, 357318, 357626, 358227, 358267, 358290, 358356, 358506, 358769, 358770, 359313,
359415, 359469, 359470, 359594, 359646, 359756, 470049, 470314, 470357, 470379, 470417, 470495, 470588, 470704, 470736, 470810, 470881, 470882, 471112, 471138, 471246, 471300, 471301, 471306, 471310,
471404, 471420, 471475, 471988, 472127, 472130, 472150, 472220, 472257, 472406, 472490, 472519, 472587, 472619, 472658, 472824, 472990, 473063, 473107, 473161, 473228, 473343, 473362, 473366, 473476,
473486, 473645, 473770, 473850, 473867, 473916, 473992, 473993, 474040, 474043, 474050, 474106, 474107, 474162, 474215, 474241, 474271, 474313, 474507, 474585, 474774, 474889, 474974, 475070, 475086,
475246, 475364, 475376, 475455, 475488, 475499, 475744, 475772, 475803, 475826, 475908, 475942, 476197, 476277, 476307, 476324, 476515, 476614, 476752, 476787, 476812, 476938, 477069, 477087, 477288,
477318, 477335, 477352, 477353, 477403, 477411, 477426, 477588, 477682, 478057, 478100, 478222, 478305, 478464, 478465, 478579, 478629, 478708, 478737, 478970, 478971, 479047, 479491, 479691, 479732,
479891, 479938, 479958, 479998, 480108, 480132, 480308, 480339, 480348, 480572, 480580, 480608, 480636, 480637, 480853, 480954, 481119, 481262, 481263, 481310, 481398, 481492, 481556, 481702, 482095,
482244, 482330, 482492, 482682, 482747, 482783, 482864, 482947, 482966, 482981, 483352, 483392, 483497, 483652, 483764, 483830, 483936, 484323, 484328, 484356, 484766, 484851, 484885, 484955, 484959,
485217, 485314, 485357, 485358, 485372, 485385, 485482, 485593, 485602, 485607, 485670, 485693, 485811, 486216, 486418, 486428, 486536, 486580, 486581, 486728, 486769, 486779, 486783, 486784, 486830,
486840, 486909, 486972, 487046, 487167, 487223, 487256, 487347, 487670, 487801, 487804, 487805, 487817, 487858, 487889, 487906, 488135, 488211, 488247, 488248, 488304, 488348, 488404, 488480, 488687,
488786, 488788, 488851, 488888, 489028, 489290, 489418, 489440, 489488, 489701, 489724, 489783, 489855, 489947, 490036, 490351, 490353, 490476, 490697, 490711, 490739, 490823, 490852, 490934, 491124,
491144, 491224, 491371, 491406, 491666, 491753, 491796, 491807, 491956, 491985, 492240, 492244, 492252, 492258, 492411, 492439, 492471, 492503, 492520, 492664, 492692, 492693, 492932, 492939, 493178,
493415, 493672, 493828, 493920, 493934, 493953, 493967, 494053, 494165, 494345, 494438, 494505, 495067, 495114, 495196, 495306, 495375, 495386, 495644, 495668, 495867, 496001, 496047, 496148, 496480,
496623, 496643, 496790, 496822, 496951, 497001, 497273, 497320, 497397, 497488, 497521, 887404, 887411, 887477, 887545, 887565, 887597, 887629, 887666, 887864, 887901, 887923, 887947, 887948, 887971,
888976, 889070, 889135, 889656, 890236, 890387, 890869, 890983, 891237, 891274, 891390, 891588, 891600, 891933, 892283, 892570, 893002, 893082, 893609, 893746, 893830, 894086, 894292, 894397, 894491,
894641, 894833, 894936, 895038, 895170, 895265, 895384, 895406, 895411, 895419, 895453, 895736, 895867, 895999, 896228, 896241, 896276, 896306, 896310, 896454, 896524, 896547, 896591, 896721, 896724,
896735, 896906, 896961, 897023, 897167, 897210, 897250, 897334, 897419, 897487, 897488, 897634, 897889, 898142, 898355, 899104, 899140, 899193, 899199, 899203, 899689, 899744, 899782, 900118, 900123,
900138, 900246, 900473, 900483, 900505, 900542, 900580, 900835, 901208, 901220, 901512, 901651, 901754, 901769, 901814, 901854, 901967, 902344, 902358, 902574, 902591, 902651, 903004, 903064, 903082,
903959, 903963, 904095, 904106, 904144, 904489, 904502, 905006, 905056, 905222, 905323, 905324, 905514, 905516, 905519, 905520, 905521, 905525, 905526, 905531, 905565, 905735, 906015, 906028, 906155,
906179, 906268, 906372, 906549, 906696, 906782, 906915, 906917, 907077, 907155, 907180, 907544, 907564, 907632, 907710, 907764, 907782, 907951, 908011, 908129, 908151, 908255, 908380, 908424, 908477,
908520, 908566, 908653, 908907, 909279, 909351, 909416, 909435, 909638, 909840, 910083, 910348, 910512, 910662, 910676, 910892, 910977, 910982, 911114, 911120, 911216, 911263, 911335, 911526, 911684,
911743, 912035, 912046, 912582, 912760, 912819, 912825, 912837, 913071, 913401, 913407, 913424, 913483, 913509, 913598, 913604, 913634, 913673, 913806, 913808, 913849, 913909, 913935, 913964, 914009,
914060, 914147, 914269, 914570, 914702, 914789, 914873, 914878, 915117, 915154, 915451, 915648, 915663, 915731, 915793, 915958, 915959, 915974, 916100, 916101, 916127, 916129, 916163, 916233, 916294,
916353, 916502, 916639, 917300, 918145, 918555, 918593, 918662, 918672, 918737, 919162, 919203, 919223, 919409, 919413, 919505, 919825, 919969, 920018, 920029, 920075, 920218, 920224, 920276, 920643,
920737, 920833, 921199, 921272, 921331, 921341, 921362, 921381, 921398, 921495, 921545, 921635, 921674, 921722, 921752, 921800, 921847, 922030, 922054, 922161, 922183, 922237, 922245, 922318, 922345,
922379, 922408, 922444, 922541, 922573, 922577, 922640, 922711, 922723, 922754, 922861, 922886, 922942, 922958, 922976, 922983, 922984, 923008, 923021, 923116, 923147, 923150, 923168, 923365, 923366,
923482, 923557, 923591, 923596, 923612, 923672, 923726, 923752, 923753, 923779, 923825, 923832, 923962, 924047, 924152, 924340, 924459, 924582, 924663, 924708, 925061, 925100, 925197, 925332, 925338,
925383, 925429, 925437, 925664, 925761, 925780, 925866, 925888, 925932, 926011, 926121, 926146, 926155, 926279, 926293, 926502, 926503, 926504, 926546, 926783, 926802, 926990, 927017, 927036, 927049,
927077, 927082, 927086, 927119, 927231, 927446, 927491, 927520, 927566, 927622, 927656, 927706, 927786, 927953, 928156, 928230, 928256, 928358, 928561, 928875, 929066, 929169, 929239, 929328, 929442,
929444, 929506, 929518, 929564, 929660, 929682, 929694, 929883, 929884, 929976, 929977, 930058, 930151, 930229, 930310, 930418, 930422, 930482, 930499, 930517, 930671, 930677, 930764, 931023, 931052,
931076, 931103, 931292, 931341, 931375, 931392, 931606, 931676, 931939, 932325, 932329, 932406, 932470, 932524, 932541, 932568, 932616, 932690, 932799, 932913, 932927, 932931, 932998, 933035, 933061,
933071, 933138, 933390, 933640, 933654, 933791, 933836, 933914, 934018, 934322, 934323, 934357, 934676, 934699, 934772, 934878, 934902, 934932, 934997, 935150, 935204, 935489, 935495, 935743, 935986,
936004, 936022, 936049, 936255, 936256, 936294, 936456, 936579, 936786, 936852, 937263, 937466, 937607, 937723, 937728, 937778, 938022, 938123, 938156, 938158, 938193, 938271, 938385, 938432, 938499,
938506, 938635, 938680, 938727, 938899, 938922, 939034, 939042, 939090, 939103, 939193, 939386, 939520, 939524, 939525, 939607, 939666, 940009, 940076, 940090, 940144, 940175, 940337, 940507, 940511,
940570, 940598, 940635, 940877, 940881, 941021, 941065, 941395, 941400, 941401, 941403, 941404, 941473, 941522, 941545, 941553, 941719, 941731, 941909, 941911, 942000, 942009, 942058, 942103, 942130,
942371, 942407, 942583, 942629, 942728, 942768, 942769, 942815, 942841, 942904, 942928, 942945, 943135, 943245, 943283, 943323, 943609, 943626, 943636, 943674, 943830, 943936, 943991, 944022, 944040,
944141, 944216, 944316, 944393, 944439, 944474, 944508, 944519, 944715, 944766, 944802, 945051, 945082, 945136, 945138, 945188, 945326, 945574, 945657, 945842, 945872, 946141, 946256, 946315, 946354,
946418, 946451, 946475, 946585, 946631, 946710, 947025, 947110, 947150, 947151, 947205, 947291, 947377, 947574, 947595, 947711, 947722, 947726, 947731, 947825, 948014, 948148, 948195, 948291, 948432,
948445, 948446, 948603, 948631, 948854, 948943, 949010, 949031, 949064, 949223, 949356, 949424, 949517, 949546, 949560, 949598, 949648, 949661, 949753, 949843, 949917, 949921, 949931, 949996, 949999,
950048, 950384, 950541, 950731, 950744, 950963, 950989, 950998, 951049, 951102, 951404, 951409, 951415, 951424, 951425, 951498, 951503, 951681, 951744, 951802, 951890, 951906, 951993, 952048, 952099,
952205, 952352, 952441, 952442, 952450, 952513, 952585, 952590, 952629, 952638
